Adenosylcobalamin biosynthesis in Cohnella lupini

Class: Cofactor biosynthesis. Proteins placed by automatic annotation (unreviewed entries).

Sub-pathway: adenosylcobalamin from cob(II)yrinate a,c-diamide
Step 2 of 7: corrinoid adenosyltransferase (EC 2.5.1.17). Genes: DFP95_10392 (A0A3D9IQ08)
  2 cob(II)yrinate a,c diamide + reduced [electron-transfer flavoprotein] + 2 ATP = 2 adenosylcob(III)yrinate a,c-diamide + 2 triphosphate + oxidized [electron-transfer flavoprotein] + 3 H(+) [RHEA:11528]
  2 cob(II)alamin + reduced [electron-transfer flavoprotein] + 2 ATP = 2 adenosylcob(III)alamin + 2 triphosphate + oxidized [electron-transfer flavoprotein] + 3 H(+) [RHEA:28671]
Step 5 of 7: adenosylcobinamide-phosphate guanylyltransferase (EC 2.7.7.62); adenosylcobinamide kinase (EC 2.7.1.156). Genes: DFP95_10828 (A0A3D9I9P6)
  adenosylcob(III)inamide phosphate + GTP + H(+) = adenosylcob(III)inamide-GDP + diphosphate [RHEA:22712]
  adenosylcob(III)inamide + ATP = adenosylcob(III)inamide phosphate + ADP + H(+) [RHEA:15769]
  adenosylcob(III)inamide + GTP = adenosylcob(III)inamide phosphate + GDP + H(+) [RHEA:15765]
Step 7 of 7: adenosylcobinamide-GDP ribazoletransferase (EC 2.7.8.26). Genes: cobS (DFP95_10830, A0A3D9IBC3)
  alpha-ribazole + adenosylcob(III)inamide-GDP = adenosylcob(III)alamin + GMP + H(+) [RHEA:16049]
  alpha-ribazole 5'-phosphate + adenosylcob(III)inamide-GDP = adenosylcob(III)alamin 5'-phosphate + GMP + H(+) [RHEA:23560]

Not placed at a step:
Member: threonine-phosphate decarboxylase (EC 4.1.1.81). Genes: DFP95_10831 (A0A3D9I9V8)
  O-phospho-L-threonine + H(+) = (R)-1-aminopropan-2-yl phosphate + CO2 [RHEA:11492]
Other members. Genes: cobQ (DFP95_10832, A0A3D9I9Q8), cobD (DFP95_10829, A0A3D9IA43), DFP95_10391 (A0A3D9IQ02)
